1,4-dihydroxy-2-naphthoate biosynthesis in Amycolatopsis vastitatis

Class: Quinol/quinone metabolism. Proteins placed by automatic annotation (unreviewed entries).

Sub-pathway: 1,4-dihydroxy-2-naphthoate from chorismate
Step 2 of 7: 2-succinyl-5-enolpyruvyl-6-hydroxy-3-cyclohexene-1-carboxylic-acid synthase (EC 2.2.1.9). Genes: menD (CF165_00015, A0A229TK40)
  isochorismate + 2-oxoglutarate + H(+) = 5-enolpyruvoyl-6-hydroxy-2-succinyl-cyclohex-3-ene-1-carboxylate + CO2 [RHEA:25593]
Step 4 of 7: o-succinylbenzoate synthase (EC 4.2.1.113). Genes: menC (CF165_25130, A0A229T148)
  (1R,6R)-6-hydroxy-2-succinyl-cyclohexa-2,4-diene-1-carboxylate = 2-succinylbenzoate + H2O [RHEA:10196]
Step 6 of 7: 1,4-dihydroxy-2-naphthoyl-CoA synthase (EC 4.1.3.36). Genes: menB (CF165_00020, A0A229TKN5)
  2-succinylbenzoyl-CoA + H(+) = 1,4-dihydroxy-2-naphthoyl-CoA + H2O [RHEA:26562]
